Lipoprotein biosynthesis (signal peptide cleavage) in Mariniphaga sediminis

Class: Protein modification. Proteins placed by automatic annotation (unreviewed entries).

Other members. Genes: lspA (D1164_06395, A0A399D5F1)
